L-isoleucine biosynthesis in Hansschlegelia zhihuaiae

Class: Amino-acid biosynthesis. Proteins placed by automatic annotation (unreviewed entries).

Sub-pathway: 2-oxobutanoate from L-threonine
Step 1 of 1: threonine ammonia-lyase (EC 4.3.1.19). Genes: ilvA (EK403_06635, A0A4Q0MKL7)
  L-threonine = 2-oxobutanoate + NH4(+) [RHEA:22108]

Sub-pathway: 2-oxobutanoate from pyruvate
Step 1 of 3: (R)-citramalate synthase (EC 2.3.3.21). Genes: EK403_04595 (A0A4Q0MMH5)
  pyruvate + acetyl-CoA + H2O = (3R)-citramalate + CoA + H(+) [RHEA:19045]

Sub-pathway: L-isoleucine from 2-oxobutanoate
Step 1 of 4: acetolactate synthase (EC 2.2.1.6). Genes: ilvN (EK403_05840, A0A4Q0ML12), EK403_05845 (A0A4Q0MLR0)
  2 pyruvate + H(+) = (2S)-2-acetolactate + CO2 [RHEA:25249]
Step 2 of 4: ketol-acid reductoisomerase (NADP(+)) (EC 1.1.1.86); ketol-acid reductoisomerase [NAD(P)(+)] (EC 1.1.1.383). Genes: ilvC (EK403_05820, A0A4Q0ML01)
  (2R)-2,3-dihydroxy-3-methylbutanoate + NADP(+) = (2S)-2-acetolactate + NADPH + H(+) [RHEA:22068]
  (2R,3R)-2,3-dihydroxy-3-methylpentanoate + NADP(+) = (S)-2-ethyl-2-hydroxy-3-oxobutanoate + NADPH + H(+) [RHEA:13493]
Step 3 of 4: dihydroxy-acid dehydratase (EC 4.2.1.9). Genes: ilvD (EK403_03990, A0A4Q0MLI3)
  (2R,3R)-2,3-dihydroxy-3-methylpentanoate = (S)-3-methyl-2-oxopentanoate + H2O [RHEA:27694]
  (2R)-2,3-dihydroxy-3-methylbutanoate = 3-methyl-2-oxobutanoate + H2O [RHEA:24809]
Step 4 of 4: branched-chain-amino-acid transaminase (EC 2.6.1.42). Genes: ilvE (EK403_10225, A0A4Q0MIR1)
  L-isoleucine + 2-oxoglutarate = (S)-3-methyl-2-oxopentanoate + L-glutamate [RHEA:24801]
  L-valine + 2-oxoglutarate = 3-methyl-2-oxobutanoate + L-glutamate [RHEA:24813]
  L-leucine + 2-oxoglutarate = 4-methyl-2-oxopentanoate + L-glutamate [RHEA:18321]
